# Ptprs
Organism: Mus musculus (translated from human by orthology)
Identifier: B0V2N1
Protein name: Receptor-type tyrosine-protein phosphatase S

Regulation collected from pathway and interaction resources:
Lrfn5 (Leucine-rich repeat and fibronectin type-III domain-containing protein 5) activates Ptprs [CellChatDB, CellPhoneDB, ICELLNET, SIGNOR, Wojtowicz2020; PMID 23916315, 29674953, 32822567, 27225731]
Slitrk1 (SLIT and NTRK-like protein 1) acts on Ptprs [CellChatDB, CellPhoneDB, Cellinker, KEGG, connectomeDB2020; PMID 30648269, 30822649, 32589946, 23345436]
Lrfn4 (Leucine-rich repeat and fibronectin type-III domain-containing protein 4) acts on Ptprs [CellChatDB, CellPhoneDB, ICELLNET, Wojtowicz2020; PMID 23916315, 29674953, 32822567]
Lrrc4b (Leucine-rich repeat-containing protein 4B) acts on Ptprs [CellChatDB, CellPhoneDB, connectomeDB2020; PMID 23916315, 29674953, 23345436]
Slitrk2 (SLIT and NTRK-like protein 2) acts on Ptprs [CellChatDB, CellPhoneDB, connectomeDB2020; PMID 30648269, 30822649, 23345436]
Slitrk6 (SLIT and NTRK-like protein 6) acts on Ptprs [CellChatDB, CellPhoneDB, connectomeDB2020; PMID 30648269, 30822649, 29934346]
Il1rapl1 acts on Ptprs [ICELLNET, Wojtowicz2020, connectomeDB2020; PMID 32822567, 23345436]
Ptn (Pleiotrophin) acts on Ptprs [CellTalkDB, Cellinker, EMBRACE, Fantom5, HPRD, Ramilowski2015, SPIKE, connectomeDB2020, iTALK; PMID 16169070, 16713569]
Slitrk4 (SLIT and NTRK-like protein 4) acts on Ptprs [CellChatDB, CellPhoneDB; PMID 30648269, 30822649]
Slitrk5 (SLIT and NTRK-like protein 5) acts on Ptprs [CellChatDB, CellPhoneDB; PMID 30648269, 30822649]
Col18a1 acts on Ptprs [connectomeDB2020; PMID 11865065]
Egfr (Epidermal growth factor receptor) acts on Ptprs [HPRD, PhosphoPoint; PMID 10435588]
Fgfr4 acts on Ptprs [Cellinker, Wojtowicz2020; PMID 32822567]
Hspg2 activates Ptprs [CellTalkDB, Fantom5, HPMR, Ramilowski2015, SIGNOR, Wang, connectomeDB2020, iTALK; PMID 11865065]
Il1rap (Interleukin-1 receptor accessory protein) acts on Ptprs [ICELLNET, Wojtowicz2020; PMID 32822567]
Il1rapl2 (X-linked interleukin-1 receptor accessory protein-like 2) acts on Ptprs [ICELLNET, Wojtowicz2020; PMID 32822567]
Lrfn1 (Leucine-rich repeat and fibronectin type III domain-containing protein 1) acts on Ptprs [ICELLNET, Wojtowicz2020; PMID 32822567]
Lrfn2 (Leucine-rich repeat and fibronectin type-III domain-containing protein 2) acts on Ptprs [ICELLNET; PMID 32822567]
Lrfn3 (Leucine-rich repeat and fibronectin type-III domain-containing protein 3) acts on Ptprs [ICELLNET; PMID 32822567]
Ncam1 acts on Ptprs [Cellinker; PMID 32589946]
Ntrk3 (NT-3 growth factor receptor) acts on Ptprs [CellPhoneDB, Wojtowicz2020, connectomeDB2020; PMID 23345436]
Omg acts on Ptprs [ICELLNET; PMID 36178190]
Slitrk3 (SLIT and NTRK-like protein 3) acts on Ptprs [connectomeDB2020; PMID 23345436]
Tnf (Tumor necrosis factor) acts on Ptprs [CellTalkDB; PMID 32103204]
Signalling regulators without a cited paper, each acts on Ptprs: Agrn, Lrrtm4 [CellPhoneDB]
Myc (Myc proto-oncogene protein) regulates transcription of Ptprs [HTRIdb; PMID 18414489]
Binding partners, no direction known: Chd3 [HPRD, SPIKE; PMID 16169070]; Eef1g [HPRD, SPIKE; PMID 16169070]; Fez1 [HPRD, SPIKE; PMID 16169070]; Kat5 [HPRD, SPIKE; PMID 16169070]; Mob4 [HPRD, SPIKE; PMID 16169070]; Pfn2 [HPRD, SPIKE; PMID 16169070]; Ppfia1 [HINT, HPRD, Lit-BM-17, SPIKE; PMID 8524829, 9624153, 16713569]; Ptprd [HPRD, Lit-BM-17; PMID 9566880]; Ptprn [HPRD, Lit-BM-17, SPIKE; PMID 16273344, 17145710]; Rab35 [HPRD, SPIKE; PMID 16169070]; Setdb1 [HPRD, SPIKE; PMID 16169070]; Ubr1 [HPRD, SPIKE; PMID 16169070]; Unc119 [HPRD, SPIKE; PMID 16169070]; Utp14a [HPRD, SPIKE; PMID 16169070]